WALNUT_00024863 targets
Juglans regia, PlantRegMap

Method: promoter scan with the factor's binding motif, no further support

Genes with the motif in their promoter (1079):
WALNUT_00000002, WALNUT_00000033, WALNUT_00000056, WALNUT_00000097, WALNUT_00000098, WALNUT_00000104, WALNUT_00000112, WALNUT_00000115, WALNUT_00000119, WALNUT_00000131, WALNUT_00000148, WALNUT_00000163, WALNUT_00000199, WALNUT_00000231, WALNUT_00000247, WALNUT_00000275, WALNUT_00000282, WALNUT_00000290, WALNUT_00000383, WALNUT_00000385, WALNUT_00000409, WALNUT_00000410, WALNUT_00000435, WALNUT_00000452, WALNUT_00000453,
WALNUT_00000483, WALNUT_00000512, WALNUT_00000523, WALNUT_00000524, WALNUT_00000579, WALNUT_00000630, WALNUT_00000631, WALNUT_00000706, WALNUT_00000708, WALNUT_00000780, WALNUT_00000820, WALNUT_00000823, WALNUT_00000841, WALNUT_00000869, WALNUT_00000966, WALNUT_00000978, WALNUT_00000984, WALNUT_00000997, WALNUT_00000999, WALNUT_00001001, WALNUT_00001027, WALNUT_00001052, WALNUT_00001128, WALNUT_00001156, WALNUT_00001162,
WALNUT_00001177, WALNUT_00001178, WALNUT_00001191, WALNUT_00001203, WALNUT_00001253, WALNUT_00001260, WALNUT_00001273, WALNUT_00001296, WALNUT_00001364, WALNUT_00001384, WALNUT_00001472, WALNUT_00001575, WALNUT_00001581, WALNUT_00001583, WALNUT_00001625, WALNUT_00001627, WALNUT_00001641, WALNUT_00001648, WALNUT_00001684, WALNUT_00001727, WALNUT_00001749, WALNUT_00001794, WALNUT_00001903, WALNUT_00001916, WALNUT_00001937,
WALNUT_00001940, WALNUT_00002000, WALNUT_00002061, WALNUT_00002126, WALNUT_00002134, WALNUT_00002144, WALNUT_00002159, WALNUT_00002237, WALNUT_00002286, WALNUT_00002321, WALNUT_00002323, WALNUT_00002366, WALNUT_00002374, WALNUT_00002394, WALNUT_00002541, WALNUT_00002547, WALNUT_00002553, WALNUT_00002565, WALNUT_00002635, WALNUT_00002639, WALNUT_00002711, WALNUT_00002727, WALNUT_00002750, WALNUT_00002892, WALNUT_00002908,
WALNUT_00002911, WALNUT_00002926, WALNUT_00002941, WALNUT_00002943, WALNUT_00002952, WALNUT_00002953, WALNUT_00003047, WALNUT_00003053, WALNUT_00003130, WALNUT_00003210, WALNUT_00003226, WALNUT_00003227, WALNUT_00003246, WALNUT_00003307, WALNUT_00003337, WALNUT_00003383, WALNUT_00003417, WALNUT_00003424, WALNUT_00003431, WALNUT_00003516, WALNUT_00003627, WALNUT_00003681, WALNUT_00003692, WALNUT_00003712, WALNUT_00003789,
WALNUT_00003794, WALNUT_00003833, WALNUT_00003866, WALNUT_00003932, WALNUT_00003971, WALNUT_00003976, WALNUT_00004012, WALNUT_00004077, WALNUT_00004104, WALNUT_00004193, WALNUT_00004194, WALNUT_00004234, WALNUT_00004240, WALNUT_00004274, WALNUT_00004326, WALNUT_00004359, WALNUT_00004380, WALNUT_00004407, WALNUT_00004488, WALNUT_00004554, WALNUT_00004611, WALNUT_00004616, WALNUT_00004621, WALNUT_00004631, WALNUT_00004690,
WALNUT_00004753, WALNUT_00004762, WALNUT_00004792, WALNUT_00004818, WALNUT_00004827, WALNUT_00004830, WALNUT_00004855, WALNUT_00004884, WALNUT_00004886, WALNUT_00004900, WALNUT_00004911, WALNUT_00004918, WALNUT_00005006, WALNUT_00005009, WALNUT_00005035, WALNUT_00005037, WALNUT_00005093, WALNUT_00005096, WALNUT_00005137, WALNUT_00005166, WALNUT_00005179, WALNUT_00005219, WALNUT_00005279, WALNUT_00005332, WALNUT_00005336,
WALNUT_00005407, WALNUT_00005458, WALNUT_00005470, WALNUT_00005518, WALNUT_00005563, WALNUT_00005575, WALNUT_00005579, WALNUT_00005588, WALNUT_00005681, WALNUT_00005853, WALNUT_00005870, WALNUT_00005892, WALNUT_00005913, WALNUT_00005950, WALNUT_00005977, WALNUT_00006000, WALNUT_00006106, WALNUT_00006144, WALNUT_00006190, WALNUT_00006216, WALNUT_00006258, WALNUT_00006324, WALNUT_00006348, WALNUT_00006357, WALNUT_00006362,
WALNUT_00006417, WALNUT_00006418, WALNUT_00006421, WALNUT_00006443, WALNUT_00006486, WALNUT_00006488, WALNUT_00006503, WALNUT_00006526, WALNUT_00006609, WALNUT_00006617, WALNUT_00006621, WALNUT_00006690, WALNUT_00006718, WALNUT_00006751, WALNUT_00006757, WALNUT_00006777, WALNUT_00006788, WALNUT_00006810, WALNUT_00006812, WALNUT_00006844, WALNUT_00006853, WALNUT_00006931, WALNUT_00006945, WALNUT_00006956, WALNUT_00006989,
WALNUT_00006991, WALNUT_00006999, WALNUT_00007032, WALNUT_00007034, WALNUT_00007035, WALNUT_00007058, WALNUT_00007069, WALNUT_00007076, WALNUT_00007142, WALNUT_00007187, WALNUT_00007266, WALNUT_00007372, WALNUT_00007511, WALNUT_00007559, WALNUT_00007633, WALNUT_00007685, WALNUT_00007717, WALNUT_00007831, WALNUT_00007918, WALNUT_00007941, WALNUT_00007956, WALNUT_00007960, WALNUT_00007982, WALNUT_00007997, WALNUT_00008013,
WALNUT_00008021, WALNUT_00008044, WALNUT_00008048, WALNUT_00008067, WALNUT_00008096, WALNUT_00008106, WALNUT_00008109, WALNUT_00008110, WALNUT_00008116, WALNUT_00008120, WALNUT_00008151, WALNUT_00008152, WALNUT_00008203, WALNUT_00008245, WALNUT_00008294, WALNUT_00008381, WALNUT_00008403, WALNUT_00008511, WALNUT_00008535, WALNUT_00008587, WALNUT_00008681, WALNUT_00008715, WALNUT_00008771, WALNUT_00008839, WALNUT_00008890,
WALNUT_00008938, WALNUT_00008944, WALNUT_00008950, WALNUT_00008954, WALNUT_00008999, WALNUT_00009138, WALNUT_00009167, WALNUT_00009191, WALNUT_00009205, WALNUT_00009211, WALNUT_00009224, WALNUT_00009246, WALNUT_00009292, WALNUT_00009311, WALNUT_00009312, WALNUT_00009326, WALNUT_00009364, WALNUT_00009409, WALNUT_00009421, WALNUT_00009443, WALNUT_00009469, WALNUT_00009502, WALNUT_00009544, WALNUT_00009550, WALNUT_00009563,
WALNUT_00009627, WALNUT_00009735, WALNUT_00009742, WALNUT_00009767, WALNUT_00009854, WALNUT_00009866, WALNUT_00009879, WALNUT_00009896, WALNUT_00009899, WALNUT_00009934, WALNUT_00010005, WALNUT_00010008, WALNUT_00010031, WALNUT_00010061, WALNUT_00010093, WALNUT_00010096, WALNUT_00010127, WALNUT_00010128, WALNUT_00010132, WALNUT_00010143, WALNUT_00010155, WALNUT_00010156, WALNUT_00010186, WALNUT_00010232, WALNUT_00010287,
WALNUT_00010294, WALNUT_00010313, WALNUT_00010327, WALNUT_00010336, WALNUT_00010337, WALNUT_00010349, WALNUT_00010399, WALNUT_00010447, WALNUT_00010448, WALNUT_00010484, WALNUT_00010525, WALNUT_00010584, WALNUT_00010622, WALNUT_00010624, WALNUT_00010664, WALNUT_00010681, WALNUT_00010696, WALNUT_00010752, WALNUT_00010773, WALNUT_00010835, WALNUT_00010876, WALNUT_00010886, WALNUT_00010951, WALNUT_00010985, WALNUT_00011011,
WALNUT_00011013, WALNUT_00011048, WALNUT_00011089, WALNUT_00011104, WALNUT_00011106, WALNUT_00011143, WALNUT_00011163, WALNUT_00011202, WALNUT_00011204, WALNUT_00011232, WALNUT_00011246, WALNUT_00011294, WALNUT_00011339, WALNUT_00011345, WALNUT_00011388, WALNUT_00011452, WALNUT_00011486, WALNUT_00011522, WALNUT_00011528, WALNUT_00011539, WALNUT_00011542, WALNUT_00011602, WALNUT_00011631, WALNUT_00011636, WALNUT_00011650,
WALNUT_00011672, WALNUT_00011701, WALNUT_00011742, WALNUT_00011790, WALNUT_00011835, WALNUT_00011849, WALNUT_00011862, WALNUT_00011907, WALNUT_00011945, WALNUT_00011966, WALNUT_00011976, WALNUT_00011989, WALNUT_00011993, WALNUT_00012001, WALNUT_00012013, WALNUT_00012064, WALNUT_00012065, WALNUT_00012073, WALNUT_00012082, WALNUT_00012090, WALNUT_00012136, WALNUT_00012137, WALNUT_00012225, WALNUT_00012232, WALNUT_00012337,
WALNUT_00012339, WALNUT_00012352, WALNUT_00012384, WALNUT_00012404, WALNUT_00012443, WALNUT_00012452, WALNUT_00012455, WALNUT_00012481, WALNUT_00012576, WALNUT_00012585, WALNUT_00012588, WALNUT_00012594, WALNUT_00012633, WALNUT_00012635, WALNUT_00012649, WALNUT_00012665, WALNUT_00012667, WALNUT_00012691, WALNUT_00012739, WALNUT_00012747, WALNUT_00012749, WALNUT_00012788, WALNUT_00012824, WALNUT_00012851, WALNUT_00012976,
WALNUT_00012999, WALNUT_00013028, WALNUT_00013031, WALNUT_00013040, WALNUT_00013041, WALNUT_00013083, WALNUT_00013092, WALNUT_00013094, WALNUT_00013111, WALNUT_00013113, WALNUT_00013115, WALNUT_00013131, WALNUT_00013137, WALNUT_00013147, WALNUT_00013157, WALNUT_00013161, WALNUT_00013188, WALNUT_00013221, WALNUT_00013279, WALNUT_00013305, WALNUT_00013311, WALNUT_00013313, WALNUT_00013332, WALNUT_00013333, WALNUT_00013344,
WALNUT_00013361, WALNUT_00013428, WALNUT_00013437, WALNUT_00013449, WALNUT_00013481, WALNUT_00013508, WALNUT_00013525, WALNUT_00013533, WALNUT_00013560, WALNUT_00013627, WALNUT_00013628, WALNUT_00013695, WALNUT_00013701, WALNUT_00013730, WALNUT_00013742, WALNUT_00013749, WALNUT_00013793, WALNUT_00013809, WALNUT_00013828, WALNUT_00013845, WALNUT_00013883, WALNUT_00013975, WALNUT_00013995, WALNUT_00014006, WALNUT_00014050,
WALNUT_00014053, WALNUT_00014066, WALNUT_00014070, WALNUT_00014090, WALNUT_00014100, WALNUT_00014160, WALNUT_00014213, WALNUT_00014219, WALNUT_00014284, WALNUT_00014285, WALNUT_00014311, WALNUT_00014368, WALNUT_00014409, WALNUT_00014417, WALNUT_00014433, WALNUT_00014453, WALNUT_00014502, WALNUT_00014508, WALNUT_00014509, WALNUT_00014535, WALNUT_00014560, WALNUT_00014601, WALNUT_00014625, WALNUT_00014637, WALNUT_00014643,
WALNUT_00014689, WALNUT_00014725, WALNUT_00014732, WALNUT_00014755, WALNUT_00014791, WALNUT_00014797, WALNUT_00014857, WALNUT_00014863, WALNUT_00014901, WALNUT_00014906, WALNUT_00015107, WALNUT_00015142, WALNUT_00015163, WALNUT_00015198, WALNUT_00015219, WALNUT_00015239, WALNUT_00015258, WALNUT_00015272, WALNUT_00015301, WALNUT_00015309, WALNUT_00015328, WALNUT_00015354, WALNUT_00015378, WALNUT_00015436, WALNUT_00015447,
WALNUT_00015489, WALNUT_00015499, WALNUT_00015515, WALNUT_00015547, WALNUT_00015617, WALNUT_00015668, WALNUT_00015688, WALNUT_00015692, WALNUT_00015722, WALNUT_00015744, WALNUT_00015746, WALNUT_00015757, WALNUT_00015783, WALNUT_00015796, WALNUT_00015821, WALNUT_00015884, WALNUT_00015894, WALNUT_00015972, WALNUT_00016002, WALNUT_00016068, WALNUT_00016135, WALNUT_00016139, WALNUT_00016141, WALNUT_00016159, WALNUT_00016175,
WALNUT_00016184, WALNUT_00016198, WALNUT_00016232, WALNUT_00016279, WALNUT_00016314, WALNUT_00016352, WALNUT_00016377, WALNUT_00016393, WALNUT_00016402, WALNUT_00016412, WALNUT_00016437, WALNUT_00016564, WALNUT_00016571, WALNUT_00016577, WALNUT_00016686, WALNUT_00016688, WALNUT_00016694, WALNUT_00016812, WALNUT_00016839, WALNUT_00016885, WALNUT_00016888, WALNUT_00016894, WALNUT_00016908, WALNUT_00017066, WALNUT_00017143,
WALNUT_00017146, WALNUT_00017157, WALNUT_00017187, WALNUT_00017219, WALNUT_00017221, WALNUT_00017222, WALNUT_00017248, WALNUT_00017251, WALNUT_00017277, WALNUT_00017285, WALNUT_00017290, WALNUT_00017297, WALNUT_00017314, WALNUT_00017399, WALNUT_00017412, WALNUT_00017418, WALNUT_00017595, WALNUT_00017629, WALNUT_00017630, WALNUT_00017691, WALNUT_00017712, WALNUT_00017800, WALNUT_00017821, WALNUT_00017857, WALNUT_00017889,
WALNUT_00017929, WALNUT_00017952, WALNUT_00018009, WALNUT_00018101, WALNUT_00018134, WALNUT_00018163, WALNUT_00018166, WALNUT_00018179, WALNUT_00018203, WALNUT_00018248, WALNUT_00018251, WALNUT_00018383, WALNUT_00018397, WALNUT_00018409, WALNUT_00018418, WALNUT_00018421, WALNUT_00018472, WALNUT_00018526, WALNUT_00018571, WALNUT_00018578, WALNUT_00018589, WALNUT_00018616, WALNUT_00018633, WALNUT_00018715, WALNUT_00018718,
WALNUT_00018767, WALNUT_00018771, WALNUT_00018774, WALNUT_00018793, WALNUT_00018797, WALNUT_00018863, WALNUT_00018867, WALNUT_00018898, WALNUT_00018941, WALNUT_00018959, WALNUT_00018960, WALNUT_00018978, WALNUT_00018990, WALNUT_00019008, WALNUT_00019018, WALNUT_00019082, WALNUT_00019116, WALNUT_00019140, WALNUT_00019168, WALNUT_00019178, WALNUT_00019181, WALNUT_00019184, WALNUT_00019223, WALNUT_00019293, WALNUT_00019306,
WALNUT_00019319, WALNUT_00019340, WALNUT_00019359, WALNUT_00019450, WALNUT_00019500, WALNUT_00019511, WALNUT_00019568, WALNUT_00019569, WALNUT_00019579, WALNUT_00019591, WALNUT_00019622, WALNUT_00019648, WALNUT_00019649, WALNUT_00019668, WALNUT_00019724, WALNUT_00019799, WALNUT_00019809, WALNUT_00019845, WALNUT_00019860, WALNUT_00019881, WALNUT_00019918, WALNUT_00019976, WALNUT_00020008, WALNUT_00020025, WALNUT_00020045,
WALNUT_00020046, WALNUT_00020053, WALNUT_00020061, WALNUT_00020087, WALNUT_00020105, WALNUT_00020106, WALNUT_00020110, WALNUT_00020120, WALNUT_00020140, WALNUT_00020174, WALNUT_00020179, WALNUT_00020228, WALNUT_00020250, WALNUT_00020280, WALNUT_00020366, WALNUT_00020372, WALNUT_00020412, WALNUT_00020446, WALNUT_00020506, WALNUT_00020512, WALNUT_00020599, WALNUT_00020613, WALNUT_00020626, WALNUT_00020627, WALNUT_00020663,
WALNUT_00020665, WALNUT_00020671, WALNUT_00020728, WALNUT_00020781, WALNUT_00020806, WALNUT_00020844, WALNUT_00020848, WALNUT_00020875, WALNUT_00020917, WALNUT_00020918, WALNUT_00020934, WALNUT_00020958, WALNUT_00021047, WALNUT_00021069, WALNUT_00021073, WALNUT_00021102, WALNUT_00021132, WALNUT_00021232, WALNUT_00021261, WALNUT_00021266, WALNUT_00021312, WALNUT_00021339, WALNUT_00021341, WALNUT_00021343, WALNUT_00021353,
WALNUT_00021371, WALNUT_00021382, WALNUT_00021401, WALNUT_00021478, WALNUT_00021516, WALNUT_00021522, WALNUT_00021532, WALNUT_00021542, WALNUT_00021595, WALNUT_00021631, WALNUT_00021646, WALNUT_00021667, WALNUT_00021701, WALNUT_00021743, WALNUT_00021767, WALNUT_00021795, WALNUT_00021802, WALNUT_00021825, WALNUT_00021866, WALNUT_00021912, WALNUT_00021958, WALNUT_00021981, WALNUT_00021994, WALNUT_00022019, WALNUT_00022054,
WALNUT_00022069, WALNUT_00022099, WALNUT_00022109, WALNUT_00022129, WALNUT_00022212, WALNUT_00022218, WALNUT_00022220, WALNUT_00022276, WALNUT_00022293, WALNUT_00022343, WALNUT_00022372, WALNUT_00022391, WALNUT_00022454, WALNUT_00022494, WALNUT_00022520, WALNUT_00022603, WALNUT_00022617, WALNUT_00022627, WALNUT_00022663, WALNUT_00022677, WALNUT_00022693, WALNUT_00022700, WALNUT_00022736, WALNUT_00022779, WALNUT_00022854,
WALNUT_00022867, WALNUT_00022887, WALNUT_00022888, WALNUT_00022911, WALNUT_00022915, WALNUT_00022918, WALNUT_00022941, WALNUT_00023006, WALNUT_00023047, WALNUT_00023064, WALNUT_00023072, WALNUT_00023121, WALNUT_00023164, WALNUT_00023171, WALNUT_00023172, WALNUT_00023236, WALNUT_00023251, WALNUT_00023255, WALNUT_00023267, WALNUT_00023292, WALNUT_00023300, WALNUT_00023341, WALNUT_00023391, WALNUT_00023395, WALNUT_00023403,
WALNUT_00023431, WALNUT_00023440, WALNUT_00023447, WALNUT_00023498, WALNUT_00023563, WALNUT_00023604, WALNUT_00023607, WALNUT_00023671, WALNUT_00023680, WALNUT_00023740, WALNUT_00023742, WALNUT_00023765, WALNUT_00023769, WALNUT_00023831, WALNUT_00023882, WALNUT_00023885, WALNUT_00023901, WALNUT_00023952, WALNUT_00023989, WALNUT_00024006, WALNUT_00024014, WALNUT_00024109, WALNUT_00024137, WALNUT_00024145, WALNUT_00024198,
WALNUT_00024229, WALNUT_00024236, WALNUT_00024252, WALNUT_00024322, WALNUT_00024359, WALNUT_00024374, WALNUT_00024389, WALNUT_00024412, WALNUT_00024426, WALNUT_00024428, WALNUT_00024429, WALNUT_00024430, WALNUT_00024445, WALNUT_00024447, WALNUT_00024482, WALNUT_00024509, WALNUT_00024510, WALNUT_00024530, WALNUT_00024564, WALNUT_00024598, WALNUT_00024672, WALNUT_00024691, WALNUT_00024727, WALNUT_00024735, WALNUT_00024742,
WALNUT_00024745, WALNUT_00024760, WALNUT_00024762, WALNUT_00024805, WALNUT_00024814, WALNUT_00024845, WALNUT_00024870, WALNUT_00024881, WALNUT_00024938, WALNUT_00024939, WALNUT_00024941, WALNUT_00024969, WALNUT_00024975, WALNUT_00024988, WALNUT_00025017, WALNUT_00025042, WALNUT_00025046, WALNUT_00025077, WALNUT_00025170, WALNUT_00025219, WALNUT_00025246, WALNUT_00025253, WALNUT_00025301, WALNUT_00025474, WALNUT_00025489,
WALNUT_00025498, WALNUT_00025512, WALNUT_00025517, WALNUT_00025522, WALNUT_00025546, WALNUT_00025567, WALNUT_00025583, WALNUT_00025595, WALNUT_00025650, WALNUT_00025659, WALNUT_00025723, WALNUT_00025799, WALNUT_00025800, WALNUT_00025862, WALNUT_00025920, WALNUT_00025932, WALNUT_00025967, WALNUT_00025980, WALNUT_00026034, WALNUT_00026086, WALNUT_00026100, WALNUT_00026121, WALNUT_00026182, WALNUT_00026188, WALNUT_00026189,
WALNUT_00026260, WALNUT_00026286, WALNUT_00026289, WALNUT_00026329, WALNUT_00026332, WALNUT_00026358, WALNUT_00026393, WALNUT_00026463, WALNUT_00026510, WALNUT_00026526, WALNUT_00026540, WALNUT_00026548, WALNUT_00026579, WALNUT_00026587, WALNUT_00026595, WALNUT_00026613, WALNUT_00026632, WALNUT_00026665, WALNUT_00026742, WALNUT_00026747, WALNUT_00026752, WALNUT_00026801, WALNUT_00026804, WALNUT_00026807, WALNUT_00026820,
WALNUT_00026866, WALNUT_00026969, WALNUT_00026991, WALNUT_00027040, WALNUT_00027124, WALNUT_00027158, WALNUT_00027163, WALNUT_00027193, WALNUT_00027203, WALNUT_00027232, WALNUT_00027247, WALNUT_00027248, WALNUT_00027251, WALNUT_00027279, WALNUT_00027280, WALNUT_00027304, WALNUT_00027329, WALNUT_00027338, WALNUT_00027403, WALNUT_00027477, WALNUT_00027488, WALNUT_00027510, WALNUT_00027522, WALNUT_00027532, WALNUT_00027539,
WALNUT_00027642, WALNUT_00027660, WALNUT_00027661, WALNUT_00027734, WALNUT_00027735, WALNUT_00027743, WALNUT_00027758, WALNUT_00027760, WALNUT_00027777, WALNUT_00027782, WALNUT_00027901, WALNUT_00027919, WALNUT_00027955, WALNUT_00027969, WALNUT_00027978, WALNUT_00028022, WALNUT_00028042, WALNUT_00028095, WALNUT_00028123, WALNUT_00028148, WALNUT_00028150, WALNUT_00028176, WALNUT_00028205, WALNUT_00028208, WALNUT_00028213,
WALNUT_00028228, WALNUT_00028238, WALNUT_00028250, WALNUT_00028257, WALNUT_00028269, WALNUT_00028286, WALNUT_00028339, WALNUT_00028353, WALNUT_00028410, WALNUT_00028492, WALNUT_00028495, WALNUT_00028509, WALNUT_00028520, WALNUT_00028559, WALNUT_00028574, WALNUT_00028581, WALNUT_00028629, WALNUT_00028647, WALNUT_00028669, WALNUT_00028729, WALNUT_00028731, WALNUT_00028817, WALNUT_00028844, WALNUT_00028862, WALNUT_00028906,
WALNUT_00028915, WALNUT_00028917, WALNUT_00028984, WALNUT_00029003, WALNUT_00029007, WALNUT_00029022, WALNUT_00029052, WALNUT_00029132, WALNUT_00029143, WALNUT_00029163, WALNUT_00029178, WALNUT_00029194, WALNUT_00029259, WALNUT_00029265, WALNUT_00029289, WALNUT_00029351, WALNUT_00029502, WALNUT_00029510, WALNUT_00029524, WALNUT_00029581, WALNUT_00029637, WALNUT_00029656, WALNUT_00029725, WALNUT_00029751, WALNUT_00029806,
WALNUT_00029865, WALNUT_00029936, WALNUT_00029993, WALNUT_00030033, WALNUT_00030056, WALNUT_00030328, WALNUT_00030366, WALNUT_00030381, WALNUT_00030428, WALNUT_00030534, WALNUT_00030555, WALNUT_00030593, WALNUT_00030607, WALNUT_00030695, WALNUT_00030707, WALNUT_00030711, WALNUT_00030715, WALNUT_00030722, WALNUT_00030735, WALNUT_00030754, WALNUT_00030807, WALNUT_00030823, WALNUT_00030828, WALNUT_00030835, WALNUT_00030841,
WALNUT_00030885, WALNUT_00030956, WALNUT_00030960, WALNUT_00030969, WALNUT_00030970, WALNUT_00030976, WALNUT_00031074, WALNUT_00031083, WALNUT_00031130, WALNUT_00031185, WALNUT_00031216, WALNUT_00031360, WALNUT_00031454, WALNUT_00031633, WALNUT_00031683, WALNUT_00031723, WALNUT_00031730, WALNUT_00031777, WALNUT_00031817, WALNUT_00031845, WALNUT_00031847, WALNUT_00031857, WALNUT_00032016, WALNUT_00032053, WALNUT_00032069,
WALNUT_00032087, WALNUT_00032124, WALNUT_00032367, WALNUT_00032419
